Organism: Spirodela polyrhiza
Source: MapMan bin assignment (MapMan store resource 545)

Genes assigned to this bin (1):
- spipo2g0059200

MapMan bin: Chromatin organisation > post-translational histone modification > histone acetylation > HD1-type histone deacetylase family > class-I histone deacetylase activities > SNL-HDA19 histone deacetylase complex > deacetylase component HDA19
Identifier: 12.3.2.3.1.2.1
Parent bin: Chromatin organisation > post-translational histone modification > histone acetylation > HD1-type histone deacetylase family > class-I histone deacetylase activities > SNL-HDA19 histone deacetylase complex
